# Vancomycin resistance - Rathayibacter tanaceti
KEGG pathway rte01502
Organism: Rathayibacter tanaceti (Prokaryotes > Bacteria > Actinomycetota > Rathayibacter)
Projected from a reference pathway through KEGG orthologs, so not all of it need apply to this organism.
Only part of this genome's gene assignments is listed here.
Class: Human Diseases > Drug resistance: antimicrobial

Vancomycin (VCM) is a glycopeptide antibiotic agent that inhibits the synthesis of peptidolgycan in the production of bacterial cell walls. It is active in most Gram-positive bacteria and acts by binding to the D-Ala-D-Ala C-terminus of pentapeptide, thus blocking the addition of subunits to the peptidoglycan backbone. The resistance to VCM was first described among enterococci in the late 1980s in Europe. Subsequently, vancomycin-resistant enteococci (VRE) have been observed in many countries. The genes encoding resistance are carried on plasmids that can tranfer themselves from cell to cell and on tranponsons that can jump from plamids to the chromosome. Up to now, at least six resistance operon types are characterized, namely VanA, VanB, VanC, VanD, VanE and VanG. The VanA and VanB operons are detected on plasmids or in the chromosome, whereas the rest are found in the chromosome. In addition, Streptomyces, which is non-pathogenic, non-glycopeptide-producing actinomycete, also shows high-level resistance to VCM. In Streptomyces, novel genes (vanK and vanJ) are characterized with no counterparts found in the resistance clusters of pathogenic bacteria. The expression of vancomycin resistance pathway is induced by the VanS-VanR two component system, and D-Ala-D-Lac or D-Ala-D-Ser dipsipeptides are formed in place of D-Ala-D-Ala dipeptide. Thus, VCM cannot bind to pentadepsipeptide[D-Lac] or pentadepsipeptide[D-Ser]. The D-Ala-D-Lac variation shows high levels of resistance to VCM, especially in VanA type, wheras the D-Ala-D-Ser variation shows low levels of resistance. The modified pepidoglycan can interact with cross-linking enzymes (PBPs), thus cell wall is successfully formed.

[Interactions and regulation (reference wiring, genes placed by orthology)]
* Key: -> activation, -| inhibition, => induced expression, =| repressed expression, --- binding, -+- dissociation, ..> indirect effect, -/- lost interaction, ... state change.
* Vancomycin is linked to GSU10_00910 [vanSAc] (relation type not given)
* GSU10_00910 [vanSAc] -> GSU10_00915 [vanRAc] (phosphorylation)
* GSU10_00915 [vanRAc] => GSU10_12375 [vanY]

[Genes]
* alr (GSU10_11835): alanine racemase [K01775; EC 5.1.1.1]
* murF (GSU10_06375): UDP-N-acetylmuramoyl-tripeptide--D-alanyl-D-alanine ligase [K01929; EC 6.3.2.10]
* GSU10_12375: D-alanyl-D-alanine carboxypeptidase family protein [K07260; EC 3.4.17.14]
* GSU10_00910: HAMP domain-containing protein [K18351; EC 2.7.13.3]
* GSU10_00915: response regulator [K18352]
* GSU10_08080: hypothetical protein [K18353]
